External stimuli response > symbiont > arbuscule branching > transcription factor (MIG1)
Salvia bowleyana, MapMan bin assignment (PLAZA 5.0)

Identifier: 26.10.2.4
Parent bin: External stimuli response > symbiont > arbuscule branching

Genes assigned to this bin (18):
SalBow8G2250, SalBow8G1068, SalBow8G5330, SalBow8G3267, SalBow8G0619, SalBow8G1169, SalBow8G3884, SalBow8G2392, SalBow8G0657, SalBow8G3144, SalBow8G5237, SalBow8G3897, SalBow5G4852, SalBow8G0074, SalBow8G2301, SalBow2G1668, SalBow8G3508, SalBow8G3026
